Selenocysteinyl-tRNA(Sec) biosynthesis in Mycobacterium attenuatum

Class: Aminoacyl-tRNA biosynthesis. Proteins placed by automatic annotation (unreviewed entries).

Sub-pathway: L-seryl-tRNA(Sec) from L-serine and tRNA(Sec)
Step 1 of 1: serine--tRNA ligase (EC 6.1.1.11). Genes: serS (LAUMK136_05474, A0A498QFK0)
  tRNA(Ser) + L-serine + ATP = L-seryl-tRNA(Ser) + AMP + diphosphate + H(+) [RHEA:12292]
  tRNA(Sec) + L-serine + ATP = L-seryl-tRNA(Sec) + AMP + diphosphate + H(+) [RHEA:42580]

Sub-pathway: selenocysteinyl-tRNA(Sec) from L-seryl-tRNA(Sec) (bacterial route)
Step 1 of 1: L-seryl-tRNA(Sec) selenium transferase (EC 2.9.1.1). Genes: selA (LAUMK136_05215, A0A498QJ65)
  L-seryl-tRNA(Sec) + selenophosphate + H(+) = L-selenocysteinyl-tRNA(Sec) + phosphate [RHEA:22728]
